Histidine metabolism in Nocardia donostiensis W9944
Subsystem of EMBL GEMs Nocardia donostiensis W9944, a genome-scale metabolic model of Nocardia donostiensis W9944. It holds 14 reactions and 19 genes.
The model file names no subsystems; reactions are grouped by the subsystem or pathway that their identifiers have in BiGG, VMH, KEGG or MetaCyc, so a group may be only a fragment of its pathway.

reaction | equation | compartment | EC | gene rule | PMID
Phosphoribosylpyrophosphate synthetase | ATP + Alpha-D-Ribose 5-phosphate <=> AMP + H+ + 5-Phospho-alpha-D-ribose 1-diphosphate | cytosol | 2.7.6.1 | WP_077116854.1 | -
ATP phosphoribosyltransferase | ATP + 5-Phospho-alpha-D-ribose 1-diphosphate => Diphosphate + 1-(5-Phosphoribosyl)-ATP | cytosol | 2.4.2.17 | WP_077115001.1 | -
Phosphoribosyl-ATP pyrophosphatase | H2O + 1-(5-Phosphoribosyl)-ATP => H+ + Diphosphate + 1-(5-Phosphoribosyl)-AMP | cytosol | 3.6.1.31 | WP_077115002.1 | -
Phosphoribosyl-AMP cyclohydrolase | H2O + 1-(5-Phosphoribosyl)-AMP => 1-(5-Phosphoribosyl)-5-[(5-phosphoribosylamino)methylideneamino]imidazole-4-carboxamide | cytosol | 3.5.4.19 | WP_077119907.1 | -
1-(5-phosphoribosyl)-5-[(5-phosphoribosylamino)methylideneamino)imidazole-4-carboxamide isomerase | 1-(5-Phosphoribosyl)-5-[(5-phosphoribosylamino)methylideneamino]imidazole-4-carboxamide <=> 5-[(5-phospho-1-deoxyribulos-1-ylamino)methylideneamino]-1-(5-phosphoribosyl)imidazole-4-carboxamide | cytosol | 5.3.1.16 | WP_081514768.1 | -
Imidazole-glycerol-3-phosphate synthase | L-Glutamine + 5-[(5-phospho-1-deoxyribulos-1-ylamino)methylideneamino]-1-(5-phosphoribosyl)imidazole-4-carboxamide => 5-Amino-1-(5-Phospho-D-ribosyl)imidazole-4-carboxamide + D-erythro-1-(Imidazol-4-yl)glycerol 3-phosphate + L-Glutamate + H+ | cytosol | 4.1.3.- | WP_077119905.1 | -
Imidazoleglycerol-phosphate dehydratase | D-erythro-1-(Imidazol-4-yl)glycerol 3-phosphate => H2O + 3-(Imidazol-4-yl)-2-oxopropyl phosphate | cytosol | 4.2.1.19 | WP_077119895.1 | -
Histidinol-phosphate transaminase | L-Glutamate + 3-(Imidazol-4-yl)-2-oxopropyl phosphate => 2-Oxoglutarate + L-Histidinol phosphate | cytosol | 2.6.1.9 | WP_077119893.1 or WP_077120761.1 or WP_081513380.1 | -
Histidinol-phosphatase | H2O + L-Histidinol phosphate => L-Histidinol + Phosphate | cytosol | 3.1.3.15 | WP_077116257.1 or WP_081514105.1 | -
Histidinol dehydrogenase | H2O + L-Histidinol + 2 Nicotinamide adenine dinucleotide => 3 H+ + L-Histidine + 2 Nicotinamide adenine dinucleotide - reduced | cytosol | 1.1.1.23 | WP_077119891.1 or WP_081514736.1 | -
Histidase r | L-Histidine => Ammonium + Urocanate | cytosol | 4.3.1.3 | WP_077115457.1 | -
Urocanase | H2O + Urocanate => 4-Imidazolone-5-propanoate | cytosol | 4.2.1.49 | WP_081513929.1 or WP_081514147.1 | -
Imidazolonepropionase | H2O + 4-Imidazolone-5-propanoate => H+ + N-Formimidoyl-L-glutamate | cytosol | 3.5.2.7 | WP_081514143.1 | -
Formimidoylglutamase | H+ + H2O + N-Formimidoyl-L-glutamate => L-Glutamate + Formamide | cytosol | 3.5.3.8 | WP_077118213.1 | -

Genes: WP_077115001.1, WP_077118213.1, WP_077115457.1, WP_077119891.1, WP_081514736.1, WP_077116257.1, WP_081514105.1, WP_077119893.1, WP_077120761.1, WP_081513380.1, WP_077119905.1, WP_077119895.1, WP_081514143.1, WP_077119907.1, WP_077115002.1, WP_081514768.1, WP_077116854.1, WP_081513929.1, WP_081514147.1